Organism: Litchfieldella anticariensis FP35 = DSM 16096. Proteins placed by automatic annotation (unreviewed entries).

Sub-pathway: S-adenosylmethioninamine from S-adenosyl-L-methionine
Step 1 of 1: adenosylmethionine decarboxylase (EC 4.1.1.50). Genes: speD (L861_16350, S2L3F3)
  S-adenosyl-L-methionine + H(+) = S-adenosyl 3-(methylsulfanyl)propylamine + CO2 [RHEA:15981]

Pathway: S-adenosylmethioninamine biosynthesis (amine and polyamine biosynthesis) in Litchfieldella anticariensis FP35 = DSM 16096.
